Pathway: Pyruvate metabolism - Pelotomaculum thermopropionicum
KEGG pathway pth00620
Organism: Pelotomaculum thermopropionicum (Prokaryotes > Bacteria > Clostridia > Pelotomaculum)
Genes are placed on KEGG's reference pathway by orthology. The organism may not use every step.
Class: Metabolism > Carbohydrate metabolism

## Reactions
Pyruvate <=> Acetyl-CoA. 2 Reduced ferredoxin + Acetyl-CoA + CO2 + 2 H+ <=> 2 Oxidized ferredoxin + Pyruvate + CoA (R01196, EC 1.2.7.1, 1.2.7.11). Catalysed by 2-oxoglutarate/2-oxoacid ferredoxin oxidoreductase subunit alpha: PorA (PTH_0056), PorA (PTH_0847), PorA (PTH_1205); 2-oxoglutarate/2-oxoacid ferredoxin oxidoreductase subunit beta: PorB (PTH_0057), PorB (PTH_0846), PorB (PTH_1206); pyruvate-ferredoxin/flavodoxin oxidoreductase: MmcM (PTH_1369).
Pyruvate <=> Acetyl-CoA. Pyruvate + CoA + Oxidized flavodoxin <=> Acetyl-CoA + CO2 + Reduced flavodoxin (R10866, EC 1.2.8.1). Catalysed by pyruvate-ferredoxin/flavodoxin oxidoreductase: MmcM.
Pyruvate <=> Phosphoenolpyruvate. ATP + Pyruvate + Orthophosphate <=> AMP + Phosphoenolpyruvate + Diphosphate (R00206, EC 2.7.9.1). Catalysed by pyruvate, orthophosphate dikinase: PpsA (PTH_0903).
Oxaloacetate <=> (S)-Malate. (S)-Malate + NAD+ <=> Oxaloacetate + NADH + H+ (R00342, EC 1.1.1.37). Catalysed by malate dehydrogenase: MmcK (PTH_1367).
Phosphoenolpyruvate => Pyruvate. ATP + Pyruvate <=> ADP + Phosphoenolpyruvate (R00200, EC 2.7.1.40). Catalysed by pyruvate kinase: PykF (PTH_2214).
Acetyl phosphate => Acetate. Acetyl phosphate + H2O <=> Acetate + Orthophosphate (R00317, EC 3.6.1.7). Catalysed by acylphosphatase: AcyP (PTH_1653).
Acetate <=> Acetyl-CoA. ATP + Acetate + CoA <=> ADP + Acetyl-CoA + Orthophosphate (R00229, EC 6.2.1.13). Catalysed by acetate---CoA ligase (ADP-forming): PTH_0490, PTH_1507, PTH_1750, PTH_2237.
Acetate <=> Acetyl adenylate. ATP + Acetate <=> Diphosphate + Acetyl adenylate (R00316, EC 6.2.1.1). Catalysed by acetyl-CoA synthetase: Acs (PTH_2131).
Acetyl adenylate <=> Acetyl-CoA. Acetyl adenylate + CoA <=> AMP + Acetyl-CoA (R00236, EC 6.2.1.1). Catalysed by acetyl-CoA synthetase: Acs.
Acetyl-CoA => Acetoacetyl-CoA. 2 Acetyl-CoA <=> CoA + Acetoacetyl-CoA (R00238, EC 2.3.1.9). Catalysed by acetyl-CoA C-acetyltransferase: PaaJ (PTH_0270).
Acetyl-CoA => (R)-2-Hydroxybutane-1,2,4-tricarboxylate. Acetyl-CoA + H2O + 2-Oxoglutarate <=> (R)-2-Hydroxybutane-1,2,4-tricarboxylate + CoA (R00271, EC 2.3.3.14). Catalysed by homocitrate synthase NifV: LeuA (PTH_2520).
(S)-Malate <=> Pyruvate. (S)-Malate + NAD+ <=> Pyruvate + CO2 + NADH + H+ (R00214, EC 1.1.1.38). Catalysed by malate dehydrogenase (oxaloacetate-decarboxylating): SfcA (PTH_2899).
Acetyl-CoA => Malonyl-CoA. ATP + Acetyl-CoA + HCO3- <=> ADP + Orthophosphate + Malonyl-CoA (R00742, EC 6.4.1.2). Catalysed by acetyl-CoA carboxylase, biotin carboxylase subunit: PTH_1175, AccC (PTH_1190); acetyl-CoA carboxylase carboxyl transferase subunit alpha: AccA (PTH_2216); acetyl-CoA carboxylase carboxyl transferase subunit beta: AccD (PTH_2217).
Acetyl-CoA <=> Acetate. Acetyl-CoA + Propanoate <=> Acetate + Propanoyl-CoA (R00928, EC 2.8.3.1). Catalysed by propionate CoA-transferase: PTH_0512, PTH_1541, PTH_1577, PTH_1771, PTH_2429.
Acetyl-CoA => alpha-Isopropylmalate. alpha-Isopropylmalate + CoA <=> Acetyl-CoA + 3-Methyl-2-oxobutanoic acid + H2O (R01213, EC 2.3.3.13). Catalysed by 2-isopropylmalate synthase: LeuA (PTH_0531), LeuA (PTH_0535).
Oxaloacetate <=> Phosphoenolpyruvate. ATP + Oxaloacetate <=> ADP + Phosphoenolpyruvate + CO2 (R00341, EC 4.1.1.49). Catalysed by phosphoenolpyruvate carboxykinase (ATP): PckA (PTH_1008).
Phosphoenolpyruvate => Pyruvate. Nucleoside triphosphate + Pyruvate <=> NDP + Phosphoenolpyruvate (R02320, EC 2.7.1.40). Catalysed by pyruvate kinase: PykF.
Oxaloacetate => Pyruvate. Oxaloacetate + 2 Sodium cation <=> Pyruvate + CO2 + 2 Sodium cation (R12212, EC 7.2.4.2). Catalysed by oxaloacetate decarboxylase (Na+ extruding) subunit alpha: PTH_1174.
(S)-Malate <=> Fumarate. (S)-Malate <=> Fumarate + H2O (R01082, EC 4.2.1.2). Catalysed by fumarate hydratase subunit alpha: MmcB (PTH_1356); fumarate hydratase subunit beta: MmcC (PTH_1357).
Fumarate => Succinate. Quinone + Succinate <=> Hydroquinone + Fumarate (R02164, EC 1.3.5.1). Catalysed by succinate dehydrogenase flavoprotein subunit: SdhA (PTH_1017); succinate dehydrogenase iron-sulfur subunit: SdhB (PTH_1018); succinate dehydrogenase subunit C: SdhC (PTH_1016).
(S)-Lactate <=> Pyruvate. (S)-Lactate + NAD+ <=> Pyruvate + NADH + H+ (R00703, EC 1.1.1.27). Catalysed by L-lactate dehydrogenase: Mdh (PTH_0747).
Acetaldehyde <=> Acetyl-CoA. Acetaldehyde + CoA + NAD+ <=> Acetyl-CoA + NADH + H+ (R00228, EC 1.2.1.10). Catalysed by acetaldehyde dehydrogenase / alcohol dehydrogenase: PTH_1584; acetaldehyde dehydrogenase: MhpF (PTH_0482).
Ethanol <=> Acetaldehyde. Ethanol + NAD+ <=> Acetaldehyde + NADH + H+ (R00754, EC 1.1.1.1). Catalysed by acetaldehyde dehydrogenase / alcohol dehydrogenase: PTH_1584; alcohol dehydrogenase: EutG (PTH_0606).
(R)-S-Lactoylglutathione => (R)-Lactate. (R)-S-Lactoylglutathione + H2O <=> Glutathione + (R)-Lactate (R01736, EC 3.1.2.6). Catalysed by hydroxyacylglutathione hydrolase: GloB (PTH_1047), GloB (PTH_2688).

## Modules complete in this genome
Pyruvate oxidation, pyruvate => acetyl-CoA (M00307)
